Organism: Lotus japonicus
Source: MapMan bin assignment (PLAZA 5.0)

Genes assigned to this bin (5):
Lj1g0006537, Lj3g0008560, Lj4g0006056, Lj5g0008233, Lj5g0021606

MapMan bin: Protein homeostasis > proteolysis > metallopeptidase activities > aminopeptidase activities > M1-class neutral/aromatic-hydroxyl amino acid aminopeptidase
Identifier: 19.4.5.6.5
Parent bin: Protein homeostasis > proteolysis > metallopeptidase activities > aminopeptidase activities
